Galactose metabolism in Escovopsis weberi

Class: Carbohydrate metabolism. Proteins placed by automatic annotation (unreviewed entries).

Member: galactokinase (EC 2.7.1.6). Genes: ESCO_002005 (A0A0M9VWQ7)
  alpha-D-galactose + ATP = alpha-D-galactose 1-phosphate + ADP + H(+) [RHEA:13553]
Member: UDP-glucose--hexose-1-phosphate uridylyltransferase (EC 2.7.7.12). Genes: ESCO_005385 (A0A0M8N5R0)
  alpha-D-galactose 1-phosphate + UDP-alpha-D-glucose = alpha-D-glucose 1-phosphate + UDP-alpha-D-galactose [RHEA:13989]
Member: UDP-glucose 4-epimerase (EC 5.1.3.2). Genes: ESCO_004023 (A0A0M8MWR6)
  UDP-alpha-D-glucose = UDP-alpha-D-galactose [RHEA:22168]
